A KEGG organism pathway
Organism: Deefgea piscis (Prokaryotes > Bacteria > Betaproteobacteria > Deefgea)
Projected from a reference pathway through KEGG orthologs, so not all of it need apply to this organism.

## Reaction sequence 1
(1) Chorismate <=> 4-Hydroxybenzoate. 4-Hydroxybenzoate + Pyruvate <=> Chorismate (R01302, EC 4.1.3.40). Catalysed by chorismate lyase: HQN60_10225.
(2) 4-Hydroxybenzoate + all-trans-Polyprenyl diphosphate => 4-Hydroxy-3-polyprenylbenzoate. all-trans-Polyprenyl diphosphate + 4-Hydroxybenzoate <=> 4-Hydroxy-3-polyprenylbenzoate + Diphosphate (R05000, EC 2.5.1.39). Catalysed by 4-hydroxybenzoate polyprenyltransferase: ubiA (HQN60_10220).
(3) 4-Hydroxy-3-polyprenylbenzoate => 2-Polyprenylphenol. 2-Polyprenylphenol + CO2 <=> 4-Hydroxy-3-polyprenylbenzoate (R04985, EC 4.1.1.98). Catalysed by 4-hydroxy-3-polyprenylbenzoate decarboxylase: ubiD (HQN60_00960); flavin prenyltransferase: HQN60_01590.
(4) 2-Polyprenylphenol => 2-Polyprenyl-6-hydroxyphenol. 2-Polyprenylphenol + NADPH + H+ + Oxygen <=> 2-Polyprenyl-6-hydroxyphenol + NADP+ + H2O (R08768, EC 1.14.13.240). Catalysed by 2-polyprenylphenol 6-hydroxylase: HQN60_10280.
(5) 2-Polyprenyl-6-hydroxyphenol => 2-Polyprenyl-6-methoxyphenol. 2-Polyprenyl-6-hydroxyphenol + S-Adenosyl-L-methionine <=> 2-Polyprenyl-6-methoxyphenol + S-Adenosyl-L-homocysteine (R08769, EC 2.1.1.222). Catalysed by 2-polyprenyl-6-hydroxyphenyl methylase / 3-demethylubiquinone-9 3-methyltransferase: ubiG (HQN60_15290).
(6) 2-Polyprenyl-6-methoxyphenol => 2-Methoxy-6-all-trans-polyprenyl-1,4-benzoquinol. 2-Polyprenyl-6-methoxyphenol + Oxygen <=> 2-Methoxy-6-all-trans-polyprenyl-1,4-benzoquinol + H2O (R12658, EC 1.14.13.-). Catalysed by 2-octaprenyl-6-methoxyphenol hydroxylase: HQN60_08920.
(7) 2-Methoxy-6-all-trans-polyprenyl-1,4-benzoquinol => 5-Methoxy-2-methyl-3-(all-trans-polyprenyl)benzene-1,4-diol. S-Adenosyl-L-methionine + 2-Methoxy-6-all-trans-polyprenyl-1,4-benzoquinol <=> S-Adenosyl-L-homocysteine + 5-Methoxy-2-methyl-3-(all-trans-polyprenyl)benzene-1,4-diol (R09737, EC 2.1.1.201). Catalysed by demethylmenaquinone methyltransferase / 2-methoxy-6-polyprenyl-1,4-benzoquinol methylase: ubiE (HQN60_08020).
(8) 5-Methoxy-2-methyl-3-(all-trans-polyprenyl)benzene-1,4-diol => 3-Demethylubiquinol. 5-Methoxy-2-methyl-3-(all-trans-polyprenyl)benzene-1,4-diol + Reduced acceptor + Oxygen <=> 3-Demethylubiquinol + Acceptor + H2O (R12067, EC 1.14.99.60). Catalysed by 3-demethoxyubiquinol 3-hydroxylase: coq7 (HQN60_03315).
(9) 3-Demethylubiquinol => Ubiquinol. S-Adenosyl-L-methionine + 3-Demethylubiquinol <=> S-Adenosyl-L-homocysteine + Ubiquinol (R12657, EC 2.1.1.64). Catalysed by 2-polyprenyl-6-hydroxyphenyl methylase / 3-demethylubiquinone-9 3-methyltransferase: ubiG.

## Reaction sequence 2
(1) Chorismate <=> 4-Hydroxybenzoate. Reaction R01302 (HQN60_10225), as in step 1 of reaction sequence 1.
(2) 4-Hydroxybenzoate + all-trans-Polyprenyl diphosphate => 4-Hydroxy-3-polyprenylbenzoate. Reaction R05000 (ubiA), as in step 2 of reaction sequence 1.
(3) 4-Hydroxy-3-polyprenylbenzoate => 2-Polyprenylphenol. Reaction R04985 (ubiD, HQN60_01590), as in step 3 of reaction sequence 1.
(4) 2-Polyprenylphenol => 2-Polyprenyl-6-hydroxyphenol. 2-Polyprenylphenol + Prephenate + Acceptor <=> 2-Polyprenyl-6-hydroxyphenol + Phenylpyruvate + CO2 + Reduced acceptor (R13439, EC 1.97.1.15). Catalysed by 2-(all-trans-polyprenyl)phenol 6-hydroxylase (prephenate) UbiU: HQN60_05120; 2-(all-trans-polyprenyl)phenol 6-hydroxylase (prephenate) UbiV: HQN60_05125.
(5) 2-Polyprenyl-6-hydroxyphenol => 2-Polyprenyl-6-methoxyphenol. Reaction R08769 (ubiG), as in step 5 of reaction sequence 1.
(6) 2-Polyprenyl-6-methoxyphenol => 2-Methoxy-6-all-trans-polyprenyl-1,4-benzoquinol. 2-Polyprenyl-6-methoxyphenol + Prephenate + Acceptor <=> 2-Methoxy-6-all-trans-polyprenyl-1,4-benzoquinol + Phenylpyruvate + CO2 + Reduced acceptor (R13440, EC 1.97.1.15). Catalysed by 2-(all-trans-polyprenyl)phenol 6-hydroxylase (prephenate) UbiU: HQN60_05120; 2-(all-trans-polyprenyl)phenol 6-hydroxylase (prephenate) UbiV: HQN60_05125.
(7) 2-Methoxy-6-all-trans-polyprenyl-1,4-benzoquinol => 5-Methoxy-2-methyl-3-(all-trans-polyprenyl)benzene-1,4-diol. Reaction R09737 (ubiE), as in step 7 of reaction sequence 1.
(8) 5-Methoxy-2-methyl-3-(all-trans-polyprenyl)benzene-1,4-diol => 3-Demethylubiquinol. 5-Methoxy-2-methyl-3-(all-trans-polyprenyl)benzene-1,4-diol + Prephenate + Acceptor <=> 3-Demethylubiquinol + Phenylpyruvate + CO2 + Reduced acceptor (R13441, EC 1.97.1.15). Catalysed by 2-(all-trans-polyprenyl)phenol 6-hydroxylase (prephenate) UbiU: HQN60_05120; 2-(all-trans-polyprenyl)phenol 6-hydroxylase (prephenate) UbiV: HQN60_05125.
(9) 3-Demethylubiquinol => Ubiquinol. Reaction R12657 (ubiG), as in step 9 of reaction sequence 1.

## Further reactions
  Demethylmenaquinol => Menaquinol. Demethylmenaquinol + S-Adenosyl-L-methionine <=> Menaquinol + S-Adenosyl-L-homocysteine (R09736, EC 2.1.1.163). Catalysed by demethylmenaquinone methyltransferase / 2-methoxy-6-polyprenyl-1,4-benzoquinol methylase: ubiE.
  Phylloquinone => Phylloquinol. Phylloquinone + NADH + H+ <=> Phylloquinol + NAD+ (R03816, EC 1.6.5.2). Catalysed by NAD(P)H dehydrogenase (quinone): wrbA (HQN60_08310).
  Links 2-Polyprenyl-3-methyl-6-methoxy-1,4-benzoquinone and 2-Polyprenyl-3-methyl-5-hydroxy-6-methoxy-1,4-benzoquinone. 2-Polyprenyl-3-methyl-6-methoxy-1,4-benzoquinone + Reduced acceptor + Oxygen <=> 2-Polyprenyl-3-methyl-5-hydroxy-6-methoxy-1,4-benzoquinone + Acceptor + H2O (R08775, EC 1.14.13.-). Catalysed by 3-demethoxyubiquinol 3-hydroxylase: coq7.
  Menaquinone => Menaquinol. Menaquinone + H+ + NADH <=> Menaquinol + NAD+ (R02964, EC 1.6.5.2). Catalysed by NAD(P)H dehydrogenase (quinone): wrbA.
  2-Polyprenyl-6-methoxyphenol + Oxygen <=> 2-Polyprenyl-6-methoxy-1,4-benzoquinone + H2O (R08773, EC 1.14.13.-). Catalysed by 2-octaprenyl-6-methoxyphenol hydroxylase: HQN60_08920.
  2-Polyprenyl-6-methoxy-1,4-benzoquinone + S-Adenosyl-L-methionine <=> 2-Polyprenyl-3-methyl-6-methoxy-1,4-benzoquinone + S-Adenosyl-L-homocysteine (R08774). Catalysed by demethylmenaquinone methyltransferase / 2-methoxy-6-polyprenyl-1,4-benzoquinol methylase: ubiE.

## Other genes on the map
  HQN60_05130: SCP2 sterol-binding domain-containing protein [K24843]

Name of this pathway: Ubiquinone and other terpenoid-quinone biosynthesis - Deefgea piscis
KEGG pathway dee00130
Class: Metabolism > Metabolism of cofactors and vitamins

## Modules complete in this genome
  Ubiquinone biosynthesis, prokaryotes, chorismate (+ polyprenyl-PP) => ubiquinol (M00117)
  Ubiquinone biosynthesis, O2-independent, prokaryotes, chorismate (+ polyprenyl-PP) => ubiquinol (M00989)
